Alternate Carbon Metabolism in Pseudorhizobium banfieldiae
Subsystem of KBase model GCF_000967425.1, a genome-scale metabolic model of Pseudorhizobium banfieldiae. It holds 6 reactions and 11 genes.
The model file names no subsystems; reactions are grouped by the subsystem or pathway that their identifiers have in BiGG, VMH, KEGG or MetaCyc, so a group may be only a fragment of its pathway.

- H2O + LACT <=> D-Glucose + Galactose in the cytosol. Lactose galactohydrolase (EC 3.2.1.108, 3.2.1.23), encoded by NT26_RS20800 and NT26_RS13440.
- Maltose + Maltohexaose <=> D-Glucose + Maltoheptaose in the cytosol. Amylomaltase (maltohexaose) (EC 2.4.1.25), encoded by NT26_RS01455.
- Ubiquinone-8 + tricarballylate <=> cis-Aconitate + Ubiquinol-8 in the cytosol. Tricarballylate oxidase, encoded by NT26_RS03310 and NT26_RS03305.
- Glycolate + Ubiquinone-8 <=> Glyoxalate + Ubiquinol-8 in the cytosol. Glycolate oxidase, encoded by NT26_RS21565 and NT26_RS21555 and NT26_RS01935 and NT26_RS01940 and NT26_RS21560 and NT26_RS01930.
- Glycolate + Menaquinone 8 => Glyoxalate + Menaquinol 8 in the cytosol. Glycolate oxidase, encoded by NT26_RS21565 and NT26_RS21555 and NT26_RS01935 and NT26_RS01940 and NT26_RS21560 and NT26_RS01930.
- Glycolate + 2-Demethylmenaquinone 8 => Glyoxalate + 2-Demethylmenaquinol 8 in the cytosol. Glycolate oxidase, encoded by NT26_RS21565 and NT26_RS21555 and NT26_RS01935 and NT26_RS01940 and NT26_RS21560 and NT26_RS01930.